EMBL GEMs Phycicoccus cremeus CGMCC 1 6963: Transport, Outer Membrane Porin
Organism: Phycicoccus cremeus CGMCC 1 6963
46 reactions and 1 gene.
The model file names no subsystems; reactions are grouped by the subsystem or pathway that their identifiers have in BiGG, VMH, KEGG or MetaCyc, so a group may be only a fragment of its pathway.

1. 23cAMP transport via diffusion (extracellular to periplasm)
   2',3'-Cyclic AMP [extracellular space] ⇌ 2',3'-Cyclic AMP [periplasm]

2. 23cCMP transport via diffusion (extracellular to periplasm)
   2',3'-Cyclic CMP [extracellular space] ⇌ 2',3'-Cyclic CMP [periplasm]

3. 23cGMP transport via diffusion (extracellular to periplasm)
   2',3'-Cyclic GMP [extracellular space] ⇌ 2',3'-Cyclic GMP [periplasm]

4. 23cUMP transport via diffusion (extracellular to periplasm)
   2',3'-Cyclic UMP [extracellular space] ⇌ 2',3'-Cyclic UMP [periplasm]

5. 3 hydroxyphenylacetic acid transport via diffusion extracellular to periplasm
   3 Hydroxyphenylacetic acid [extracellular space] ⇌ 3 Hydroxyphenylacetic acid [periplasm]
   Genes: WP_091756605.1

6. Agmatine transport via diffusion (extracellular to periplasm)
   Agmatine [extracellular space] ⇌ Agmatine [periplasm]

7. AMP transport via diffusion (extracellular to periplasm)
   AMP [extracellular space] ⇌ AMP [periplasm]

8. GlcNAc-anhMurNAc transport via diffusion (extracellular to periplasm)
   N-Acetyl-D-glucosamine(anhydrous)N-Acetylmuramic acid [extracellular space] ⇌ N-Acetyl-D-glucosamine(anhydrous)N-Acetylmuramic acid [periplasm]

9. L-arabinose transport via diffusion (extracellular to periplasm)
   L-Arabinose [extracellular space] ⇌ L-Arabinose [periplasm]

10. Arsenite transport via diffusion (extracellular to periplasm)
   Arsenite [extracellular space] ⇌ Arsenite [periplasm]

11. Cadmium (Cd+2) transport via diffusion (extracellular to periplasm)
   Cadmium [extracellular space] ⇌ Cadmium [periplasm]

12. Citrate transport via diffusion (extracellular to periplasm)
   Citrate [extracellular space] ⇌ Citrate [periplasm]

13. Cellobiose transport transport via diffusion extracellular to periplasm
   Cellobiose [extracellular space] ⇌ Cellobiose [periplasm]
   Genes: WP_091756605.1

14. Cellobiose transport via permease
   Cellobiose [periplasm] → Cellobiose [cytosol]

15. Chloride (Cl-1) transport via diffusion (extracellular to periplasm)
   Chloride [extracellular space] ⇌ Chloride [periplasm]

16. CMP transport via diffusion (extracellular to periplasm)
   CMP [extracellular space] ⇌ CMP [periplasm]

17. Cobalt (Co+2) transport via diffusion (extracellular to periplasm)
   Co2+ [extracellular space] ⇌ Co2+ [periplasm]

18. D-Alanine transport via diffusion (extracellular to periplasm)
   D-Alanine [extracellular space] ⇌ D-Alanine [periplasm]

19. DAMP transport via diffusion (extracellular to periplasm)
   DAMP [extracellular space] ⇌ DAMP [periplasm]

20. D-arabinose transport via diffusion (extracellular to periplasm)
   D Arabinose [extracellular space] ⇌ D Arabinose [periplasm]
   Genes: WP_091756605.1

21. Decanoate transport via diffusion (extracellular to periplasm)
   Decanoate (n-C10:0) [extracellular space] ⇌ Decanoate (n-C10:0) [periplasm]

22. DCMP transport via diffusion (extracellular to periplasm)
   DCMP [extracellular space] ⇌ DCMP [periplasm]

23. DGMP transport via diffusion (extracellular to periplasm)
   DGMP [extracellular space] ⇌ DGMP [periplasm]

24. Deoxyguanosine transport via diffusion (extracellular to periplasm)
   Deoxyguanosine [extracellular space] ⇌ Deoxyguanosine [periplasm]

25. DTMP transport via diffusion (extracellular to periplasm)
   DTMP [extracellular space] ⇌ DTMP [periplasm]

26. Fructoselysine transporter via diffusion (extracellular)
   Fructoselysine [extracellular space] ⇌ Fructoselysine [periplasm]

27. Glycerol-3-phosphate transport via diffusion (extracellular to periplasm)
   Glycerol 3-phosphate [extracellular space] ⇌ Glycerol 3-phosphate [periplasm]

28. GMP transport via diffusion (extracellular to periplasm)
   GMP [extracellular space] ⇌ GMP [periplasm]

29. H2O transport via diffusion (extracellular to periplasm)
   H2O [extracellular space] ⇌ H2O [periplasm]
   Genes: none (spontaneous)

30. Citrate transport via diffusion extracellular to periplasm
   Isocitrate [extracellular space] ⇌ Isocitrate [periplasm]

31. IMP transport via diffusion (extracellular to periplasm)
   IMP [extracellular space] ⇌ IMP [periplasm]

32. Ammonia transport via diffusion (extracellular to periplasm)
   Ammonium [extracellular space] ⇌ Ammonium [periplasm]
   Genes: none (spontaneous)

33. Nitrate transport via diffusion (extracellular to periplasm)
   Nitrate [extracellular space] ⇌ Nitrate [periplasm]

34. Octanoate transport via diffusion (extracellular to periplasm)
   Octanoate (n-C8:0) [extracellular space] ⇌ Octanoate (n-C8:0) [periplasm]

35. Propionate transport via diffusion
   Propionate (n-C3:0) [extracellular space] ⇌ Propionate (n-C3:0) [periplasm]

36. L-Prolinylglycine transport via diffusion (extracellular to periplasm)
   L-Prolinylglycine [extracellular space] ⇌ L-Prolinylglycine [periplasm]

37. Putrescine transport via diffusion (extracellular to periplasm)
   Putrescine [extracellular space] ⇌ Putrescine [periplasm]

38. Raffinose transport transport via diffusion extracellular to periplasm
   Raffinose [extracellular space] ⇌ Raffinose [periplasm]
   Genes: WP_091756605.1

39. Ribose transport via diffusion (extracellular to periplasm)
   D-Ribose [extracellular space] ⇌ D-Ribose [periplasm]

40. Shikimate transport via diffusion (extracellular to periplasm)
   Shikimate [extracellular space] ⇌ Shikimate [periplasm]

41. Spermidine transport via diffusion (extracellular to periplasm)
   Spermidine [extracellular space] ⇌ Spermidine [periplasm]

42. D-tartrate transport via diffusion (extracellular to periplasm)
   D-tartrate [extracellular space] ⇌ D-tartrate [periplasm]

43. UMP transport via diffusion (extracellular to periplasm)
   UMP [extracellular space] ⇌ UMP [periplasm]

44. Uracil transport via diffusion (extracellular to periplasm)
   Uracil [extracellular space] ⇌ Uracil [periplasm]

45. XMP transport via diffusion (extracellular to periplasm)
   Xanthosine 5'-phosphate [extracellular space] ⇌ Xanthosine 5'-phosphate [periplasm]

46. Xanthosine transport via diffusion (extracellular to periplasm)
   Xanthosine [extracellular space] ⇌ Xanthosine [periplasm]